Vesicle trafficking > post-Golgi trafficking > clathrin coated vesicle (CCV) machinery > CCV accessory factor activities > clathrin uncoating protein (AUL)
Secale cereale, MapMan bin assignment (PLAZA 5.0)

Identifier: 22.3.1.8.4
Parent bin: Vesicle trafficking > post-Golgi trafficking > clathrin coated vesicle (CCV) machinery > CCV accessory factor activities

Genes assigned to this bin (4):
GWHGASIY015312, GWHGASIY019578, GWHGASIY037991, GWHGASIY003197
